Autophagy - yeast - Moniliophthora perniciosa
KEGG pathway mpr04138
Organism: Moniliophthora perniciosa (Eukaryotes > Fungi > Basidiomycetes > Agaricomycetes)
Projected from a reference pathway through KEGG orthologs, so not all of it need apply to this organism.
Class: Cellular Processes > Transport and catabolism

Interactions and regulation (reference wiring, genes placed by orthology)
- Key: -> activation, -| inhibition, => induced expression, =| repressed expression, --- binding, -+- dissociation, ..> indirect effect, -/- lost interaction, ... state change.
- MPER_06555 [ULK2] -> MPER_03985 [ATG9]; MPER_01469 [ATG2] (phosphorylation)
- MPER_01469 [ATG2] -> MPER_03985 [ATG9]; MPER_06356 [WIPI1_2]
- MPER_03985 [ATG9] --- MPER_12004 [ATG27]
- MPER_03985 [ATG9] -> MPER_06356 [WIPI1_2]
- the complex of MPER_11215 [EIF2AK4] + MPER_12495 [MLST8] -| MPER_11215 [EIF2AK4] (phosphorylation)
- 1-Phosphatidyl-1D-myo-inositol 3-phosphate -> MPER_06356 [WIPI1_2]

Genes
- MPER_06555: hypothetical protein [K08269; EC 2.7.11.1]
- MPER_03985: hypothetical protein [K17907]
- MPER_01469: hypothetical protein [K17906]
- MPER_06356: hypothetical protein [K17908]
- MPER_12004: hypothetical protein [K21141]
- MPER_04340: hypothetical protein [K18584]
- MPER_07521: hypothetical protein [K05757]
- MPER_03164: hypothetical protein [K05756]
- MPER_12495: hypothetical protein [K08266]
- MPER_02606: hypothetical protein [K17607]
- MPER_11215: hypothetical protein [K16196; EC 2.7.11.1]
- MPER_10045: hypothetical protein [K06655; EC 2.7.11.22]
- MPER_02150: hypothetical protein [K21197]
- MPER_05226: hypothetical protein [K08341]
- MPER_02502: hypothetical protein [K08493]
- MPER_11794: hypothetical protein [K08516]
- MPER_07585: hypothetical protein [K06027; EC 3.6.4.6]
- MPER_10008: hypothetical protein [K15296]
- MPER_10266: hypothetical protein [K07897; EC 3.6.5.2]
- MPER_01090: hypothetical protein [K20195]
- MPER_12601: hypothetical protein [K20179]
- MPER_04158: hypothetical protein [K20180]
- MPER_07809: hypothetical protein [K20181]
- MPER_10010: hypothetical protein [K20182]
- MPER_08348: hypothetical protein [K20177]
- MPER_09072: hypothetical protein [K20177]
- MPER_06497: hypothetical protein [K20178]
- MPER_04672: hypothetical protein [K20183]
- MPER_12232: hypothetical protein [K20183]
- MPER_04671: hypothetical protein [K20184]
- MPER_11838: hypothetical protein [K12479]
- MPER_06393: hypothetical protein [K14209]
